Organism: Albimonas pacifica. Proteins placed by automatic annotation (unreviewed entries).

Sub-pathway: IMP from 5-formamido-1-(5-phospho-D-ribosyl)imidazole-4-carboxamide
Step 1 of 1: IMP cyclohydrolase (EC 3.5.4.10); phosphoribosylaminoimidazolecarboxamide formyltransferase (EC 2.1.2.3). Genes: purH (SAMN05216258_110133, A0A1I3LQL6)
  IMP + H2O = 5-formamido-1-(5-phospho-D-ribosyl)imidazole-4-carboxamide [RHEA:18445]
  (6R)-10-formyltetrahydrofolate + 5-amino-1-(5-phospho-beta-D-ribosyl)imidazole-4-carboxamide = 5-formamido-1-(5-phospho-D-ribosyl)imidazole-4-carboxamide + (6S)-5,6,7,8-tetrahydrofolate [RHEA:22192]

Sub-pathway: N(1)-(5-phospho-D-ribosyl)glycinamide from 5-phospho-alpha-D-ribose 1-diphosphate
Step 1 of 2: amidophosphoribosyltransferase (EC 2.4.2.14). Genes: purF (SAMN05216258_105370, A0A1I3GWB9)
  5-phospho-beta-D-ribosylamine + L-glutamate + diphosphate = 5-phospho-alpha-D-ribose 1-diphosphate + L-glutamine + H2O [RHEA:14905]
Step 2 of 2: phosphoribosylamine--glycine ligase (EC 6.3.4.13). Genes: purD (SAMN05216258_107139, A0A1I3IMK8)
  5-phospho-beta-D-ribosylamine + glycine + ATP = N(1)-(5-phospho-beta-D-ribosyl)glycinamide + ADP + phosphate + H(+) [RHEA:17453]

Sub-pathway: N(2)-formyl-N(1)-(5-phospho-D-ribosyl)glycinamide from N(1)-(5-phospho-D-ribosyl)glycinamide (10-formyl THF route)
Step 1 of 1: phosphoribosylglycinamide formyltransferase 1 (EC 2.1.2.2). Genes: purN (SAMN05216258_105205, A0A1I3GK18)
  N(1)-(5-phospho-beta-D-ribosyl)glycinamide + (6R)-10-formyltetrahydrofolate = N(2)-formyl-N(1)-(5-phospho-beta-D-ribosyl)glycinamide + (6S)-5,6,7,8-tetrahydrofolate + H(+) [RHEA:15053]

Sub-pathway: 5-amino-1-(5-phospho-D-ribosyl)imidazole from N(2)-formyl-N(1)-(5-phospho-D-ribosyl)glycinamide
Step 1 of 2: phosphoribosylformylglycinamidine synthase (EC 6.3.5.3). Genes: purS (SAMN05216258_105180, A0A1I3GIC7), purL (SAMN05216258_111115, A0A1I3MI11)
  N(2)-formyl-N(1)-(5-phospho-beta-D-ribosyl)glycinamide + L-glutamine + ATP + H2O = 2-formamido-N(1)-(5-O-phospho-beta-D-ribosyl)acetamidine + L-glutamate + ADP + phosphate + H(+) [RHEA:17129]
Step 1 of 2: phosphoribosylformylglycinamidine synthase (EC 6.3.5.3); glutaminase (EC 3.5.1.2). Genes: purQ (SAMN05216258_105179, A0A1I3GIC6)
  N(2)-formyl-N(1)-(5-phospho-beta-D-ribosyl)glycinamide + L-glutamine + ATP + H2O = 2-formamido-N(1)-(5-O-phospho-beta-D-ribosyl)acetamidine + L-glutamate + ADP + phosphate + H(+) [RHEA:17129]
  L-glutamine + H2O = L-glutamate + NH4(+) [RHEA:15889]
Step 2 of 2: phosphoribosylformylglycinamidine cyclo-ligase (EC 6.3.3.1). Genes: purM (SAMN05216258_105206, A0A1I3GJY6)
  2-formamido-N(1)-(5-O-phospho-beta-D-ribosyl)acetamidine + ATP = 5-amino-1-(5-phospho-beta-D-ribosyl)imidazole + ADP + phosphate + H(+) [RHEA:23032]

Sub-pathway: 5-amino-1-(5-phospho-D-ribosyl)imidazole-4-carboxylate from 5-amino-1-(5-phospho-D-ribosyl)imidazole (N5-CAIR route)
Step 1 of 2: 5-(carboxyamino)imidazole ribonucleotide synthase (EC 6.3.4.18). Genes: purK (SAMN05216258_10458, A0A1I3F491)
  5-amino-1-(5-phospho-beta-D-ribosyl)imidazole + hydrogencarbonate + ATP = 5-carboxyamino-1-(5-phospho-D-ribosyl)imidazole + ADP + phosphate + 2 H(+) [RHEA:19317]
Step 2 of 2: 5-(carboxyamino)imidazole ribonucleotide mutase (EC 5.4.99.18). Genes: purE (SAMN05216258_10457, A0A1I3F488)
  5-carboxyamino-1-(5-phospho-D-ribosyl)imidazole + H(+) = 5-amino-1-(5-phospho-D-ribosyl)imidazole-4-carboxylate [RHEA:13193]

Sub-pathway: 5-amino-1-(5-phospho-D-ribosyl)imidazole-4-carboxamide from 5-amino-1-(5-phospho-D-ribosyl)imidazole-4-carboxylate
Step 1 of 2: phosphoribosylaminoimidazolesuccinocarboxamide synthase (EC 6.3.2.6). Genes: purC (SAMN05216258_10364, A0A1I3DY20), purC (SAMN05216258_105182, A0A1I3GIP9)
  5-amino-1-(5-phospho-D-ribosyl)imidazole-4-carboxylate + L-aspartate + ATP = (2S)-2-[5-amino-1-(5-phospho-beta-D-ribosyl)imidazole-4-carboxamido]succinate + ADP + phosphate + 2 H(+) [RHEA:22628]
Step 2 of 2: adenylosuccinate lyase (EC 4.3.2.2). Genes: SAMN05216258_105257 (A0A1I3GNW1)
  (2S)-2-[5-amino-1-(5-phospho-beta-D-ribosyl)imidazole-4-carboxamido]succinate = 5-amino-1-(5-phospho-beta-D-ribosyl)imidazole-4-carboxamide + fumarate [RHEA:23920]
  N(6)-(1,2-dicarboxyethyl)-AMP = fumarate + AMP [RHEA:16853]

Sub-pathway: formate from 10-formyl-5,6,7,8-tetrahydrofolate
Step 1 of 1: formyltetrahydrofolate deformylase (EC 3.5.1.10). Genes: purU (SAMN05216258_111131, A0A1I3MJA9)
  (6R)-10-formyltetrahydrofolate + H2O = (6S)-5,6,7,8-tetrahydrofolate + formate + H(+) [RHEA:19833]

Pathway: IMP biosynthesis via de novo pathway (purine metabolism) in Albimonas pacifica.
